Clusters of the STRING functional association network
Organism: Herminiimonas arsenicoxydans

Mixed, incl. Heme binding, and Cupredoxin: norZ (Nitric oxide reductase); bcp (Pseudoazurin precursor (Blue copper protein)); HEAR1371 (Putative cytochrome c precursor); HEAR1638 (Conserved hypothetical protein); HEAR1639 (Conserved hypothetical protein); HEAR1640 (Putative ferredoxin); ccoP (Cytochrome c oxidase cbb3-type, subunit III); HEAR1642 (Putative Cytochrome c oxidase cbb3-type, subunit III (CcoQ)); fixO (Cytochrome c oxidase cbb3-type, monoheme subunit); fixN (Cytochrome c oxidase cbb3-type, subunit 1); HEAR1646 (Conserved hypothetical protein, putative membrane protein); HEAR1647 (Putative Cytochrome oxidase maturation protein cbb3-type); HEAR1648 (Cation transporting P-type ATPase, probable copper-exporting copA-like); HEAR1649 (Conserved hypothetical protein); HEAR1667 (Putative Nitric oxide reductase); HEAR2111 (Conserved hypothetical protein, putative acyltransferase); HEAR2112 (Conserved hypothetical protein); opuD (Glycine betaine transporter); HEAR2554 (Putative permease of the major facilitator superfamily); HEAR2556 (Conserved hypothetical protein); HEAR2557 (Putative dehydrogenase); HEAR2558 (Putative cytochrome c); HEAR3245 (Putative copper-containing nitrite reductase); HEAR3246 (Putative cytochrome c); HEAR3247 (Putative cytochrome c, class I); HEAR3248 (Putative multicopper oxidase)
Mixed, incl. Cupredoxin, and Cytochrome c oxidase subunit I: norZ (Nitric oxide reductase); bcp (Pseudoazurin precursor (Blue copper protein)); HEAR1371 (Putative cytochrome c precursor); HEAR1667 (Putative Nitric oxide reductase); HEAR2111 (Conserved hypothetical protein, putative acyltransferase); HEAR2112 (Conserved hypothetical protein); opuD (Glycine betaine transporter); HEAR2554 (Putative permease of the major facilitator superfamily); HEAR2556 (Conserved hypothetical protein); HEAR2557 (Putative dehydrogenase); HEAR2558 (Putative cytochrome c); HEAR3245 (Putative copper-containing nitrite reductase); HEAR3246 (Putative cytochrome c); HEAR3247 (Putative cytochrome c, class I); HEAR3248 (Putative multicopper oxidase)
Multicopper oxidase, and Cytochrome c oxidase subunit I: norZ (Nitric oxide reductase); HEAR1667 (Putative Nitric oxide reductase); HEAR3245 (Putative copper-containing nitrite reductase); HEAR3246 (Putative cytochrome c); HEAR3247 (Putative cytochrome c, class I); HEAR3248 (Putative multicopper oxidase)
Mixed, incl. GTP binding domain, and Methyltransferase HemK-like: prmC (Release factor glutamine methyltransferase); prfA (Peptide chain release factor 1 (RF-1)); HEAR0997 (Conserved hypothetical protein); rnr (RNase R, 3'-5' exoribonuclease); rlmB (23S rRNA (guanosine-2'-O-)-methyltransferase RlmB (23S rRNA Gm2251 2'-); tilS (tRNA(Ile)-lysidine synthase); hemK (Modification methylase HemK); rluD (Pseudouridine synthase); rluC (Pseudouridine synthase); obg (Conserved hypothetical protein, putative GTPase); pth (peptidyl-tRNA hydrolase (PTH)); engD (GTP-dependent nucleic acid-binding protein EngD); HEAR2897 (Putative molybdopterin cofactor sulfurase-related); engB (Putative GTP-binding protein); gidB (Methyltransferase gidB (Glucose-inhibited division protein B)); gidA (tRNA uridine 5-carboxymethylaminomethyl modification enzyme MnmG); trmE (tRNA modification GTPase TrmE)
Mixed, incl. GMC oxidoreductase, and Membrane-bound alcohol dehydrogenase, cytochrome c subunit: HEAR1371 (Putative cytochrome c precursor); opuD (Glycine betaine transporter); HEAR2554 (Putative permease of the major facilitator superfamily); HEAR2556 (Conserved hypothetical protein); HEAR2557 (Putative dehydrogenase); HEAR2558 (Putative cytochrome c)
Mixed, incl. Respiratory chain, and Cytochrome C biogenesis protein transmembrane region: HEAR1638 (Conserved hypothetical protein); HEAR1639 (Conserved hypothetical protein); HEAR1640 (Putative ferredoxin); ccoP (Cytochrome c oxidase cbb3-type, subunit III); HEAR1642 (Putative Cytochrome c oxidase cbb3-type, subunit III (CcoQ)); fixO (Cytochrome c oxidase cbb3-type, monoheme subunit); fixN (Cytochrome c oxidase cbb3-type, subunit 1); HEAR1647 (Putative Cytochrome oxidase maturation protein cbb3-type); HEAR1648 (Cation transporting P-type ATPase, probable copper-exporting copA-like); HEAR1649 (Conserved hypothetical protein)
Respiratory chain, and Immunoglobulin-like fold: HEAR1640 (Putative ferredoxin); ccoP (Cytochrome c oxidase cbb3-type, subunit III); HEAR1642 (Putative Cytochrome c oxidase cbb3-type, subunit III (CcoQ)); fixO (Cytochrome c oxidase cbb3-type, monoheme subunit); fixN (Cytochrome c oxidase cbb3-type, subunit 1)
Mixed, incl. rRNA (guanine) methyltransferase activity, and GTP binding domain: rnr (RNase R, 3'-5' exoribonuclease); rlmB (23S rRNA (guanosine-2'-O-)-methyltransferase RlmB (23S rRNA Gm2251 2'-); tilS (tRNA(Ile)-lysidine synthase); rluC (Pseudouridine synthase); engB (Putative GTP-binding protein); gidB (Methyltransferase gidB (Glucose-inhibited division protein B)); gidA (tRNA uridine 5-carboxymethylaminomethyl modification enzyme MnmG); trmE (tRNA modification GTPase TrmE)
Mixed, incl. Cation:cation antiporter activity, and AsmA family: HEAR3005 (ABC transporter, ATP-binding protein); HEAR3006 (Conserved hypothetical protein); HEAR3007 (Hypothetical protein); HEAR3008 (Multicomponent K+:H+ antiporter subunit A); HEAR3009 (Multicomponent K+:H+ antiporter subunit C); HEAR3010 (Multicomponent K+:H+ antiporter subunit D); HEAR3011 (Multicomponent K+:H+ antiporter subunit E); HEAR3012 (Multicomponent K+:H+ antiporter subunit F); HEAR3013 (Multicomponent K+:H+ antiporter subunit G); HEAR3014 (Conserved hypothetical protein); HEAR3015 (Hypothetical protein)
Cation:cation antiporter activity, and Proton-conducting membrane transporter: HEAR3008 (Multicomponent K+:H+ antiporter subunit A); HEAR3009 (Multicomponent K+:H+ antiporter subunit C); HEAR3010 (Multicomponent K+:H+ antiporter subunit D); HEAR3011 (Multicomponent K+:H+ antiporter subunit E); HEAR3012 (Multicomponent K+:H+ antiporter subunit F); HEAR3013 (Multicomponent K+:H+ antiporter subunit G)
Aerobic electron transport chain, and Type 1 protein exporter: cydD (ATP-binding/permease protein cydD); cydC (ATP-binding/permease protein cydC); cydA (Cytochrome bd ubiquinol oxidase subunit I); cydB (Cytochrome bd ubiquinol oxidase subunit II); HEAR1376 (Conserved hypothetical protein)
Mixed, incl. TPM domain, and MamQ/LemA: HEAR0635 (Conserved hypothetical protein); HEAR0636 (Conserved hypothetical protein); HEAR0637 (Conserved hypothetical protein, putative LemA family protein); HEAR0638 (Uncharacterized protein); HEAR2510 (Putative SAM-dependent methyltransferase); HEAR2511 (Conserved hypothetical protein); HEAR2512 (Putative cytochrome c)
Mixed, incl. Prosthetic group metabolic process, and Molybdate ion transport: HEAR0357 (NADH dehydrogenase (Quinone)); fdhA1 (Formate dehydrogenase, alpha subunit); fdhD (Putative formate dehydrogenase, subunit FdhD); purU (Formyltetrahydrofolate deformylase (Formyl-FH(4) hydrolase)); mog (Molybdopterin biosynthesis mog protein); ppc (Phosphoenolpyruvate carboxylase (PEPCase) (PEPC)); HEAR1177 (Conserved hypothetical protein); iorA (Isoquinoline 1-oxidoreductase alpha subunit); iorB (Isoquinoline 1-oxidoreductase, beta subunit); HEAR1181 (Conserved hypothetical protein, putative xanthine dehydrogenase); moeA1 (Molybdopterin biosynthesis protein MoeA); mobA (Molybdopterin-guanine dinucleotide biosynthesis protein A); moaA (Molybdenum cofactor biosynthesis protein A); HEAR1407 (Conserved hypothetical protein); HEAR1408 (Conserved hypothetical protein); HEAR1409 (Putative ferredoxin); HEAR1410 (Putative chaperone protein TorD); HEAR1411 (Conserved hypothetical protein); HEAR1412 (Putative formate dehydrogenase subunit A); fdhB (Formate dehydrogenase iron-sulfur subunit); HEAR1414 (Conserved hypothetical protein); HEAR1415 (Putative formate dehydrogenase subunit C); HEAR1416 (Conserved hypothetical protein); fdhD-2 (Putative formate dehydrogenase, subunit FdhD); HEAR1419 (Putative ABC-type transport system, permease component); HEAR1420 (Putative ABC-type transport system, ATPase component); modB1 (Molybdopterin-guanine dinucleotide biosynthesis protein B); HEAR1788 (Putative ABC-type molybdate transport system, periplasmic component Mo); moaE (Molybdopterin synthase catalytic subunit); moaD (Sulfur-carrier protein); moeA2 (Molybdopterin biosynthesis protein MoeA); moaC (Molybdenum cofactor biosynthesis protein C); thiF (Adenylyltransferase thiF); HEAR3428 (Putative ABC-type tungstate transport system, permease component); fdsD (NAD-dependent formate dehydrogenase delta subunit); fdsC (Formate dehydrogenase, accessory protein); fdsA (NAD-dependent formate dehydrogenase alpha subunit); fdsB (NAD-dependent formate dehydrogenase beta subunit); fdsG (NAD-dependent formate dehydrogenase gamma subunit); fdsR (Formate dehydrogenase regulator); modC2 (Molybdenum import ATP-binding protein ModC); modB2 (Molybdenum transport system permease protein ModB); modA2 (Molybdate-binding periplasmic protein precursor); modE2 (Molybdenum transport protein ModE); fdh (Formate dehydrogenase (NAD-dependent formate dehydrogenase) (FDH))
Methane metabolism, and FdhD/NarQ family: HEAR0357 (NADH dehydrogenase (Quinone)); fdhA1 (Formate dehydrogenase, alpha subunit); fdhD (Putative formate dehydrogenase, subunit FdhD); purU (Formyltetrahydrofolate deformylase (Formyl-FH(4) hydrolase)); ppc (Phosphoenolpyruvate carboxylase (PEPCase) (PEPC)); HEAR1407 (Conserved hypothetical protein); HEAR1408 (Conserved hypothetical protein); HEAR1409 (Putative ferredoxin); HEAR1410 (Putative chaperone protein TorD); HEAR1412 (Putative formate dehydrogenase subunit A); fdhB (Formate dehydrogenase iron-sulfur subunit); HEAR1415 (Putative formate dehydrogenase subunit C); fdhD-2 (Putative formate dehydrogenase, subunit FdhD); HEAR1419 (Putative ABC-type transport system, permease component); HEAR1420 (Putative ABC-type transport system, ATPase component); HEAR3428 (Putative ABC-type tungstate transport system, permease component); fdsD (NAD-dependent formate dehydrogenase delta subunit); fdsA (NAD-dependent formate dehydrogenase alpha subunit); fdsB (NAD-dependent formate dehydrogenase beta subunit); fdsG (NAD-dependent formate dehydrogenase gamma subunit); fdh (Formate dehydrogenase (NAD-dependent formate dehydrogenase) (FDH))
Methane metabolism: HEAR0357 (NADH dehydrogenase (Quinone)); fdhA1 (Formate dehydrogenase, alpha subunit); purU (Formyltetrahydrofolate deformylase (Formyl-FH(4) hydrolase)); HEAR1412 (Putative formate dehydrogenase subunit A); fdhB (Formate dehydrogenase iron-sulfur subunit); HEAR1415 (Putative formate dehydrogenase subunit C); fdsD (NAD-dependent formate dehydrogenase delta subunit); fdsA (NAD-dependent formate dehydrogenase alpha subunit); fdsB (NAD-dependent formate dehydrogenase beta subunit); fdsG (NAD-dependent formate dehydrogenase gamma subunit); fdh (Formate dehydrogenase (NAD-dependent formate dehydrogenase) (FDH))
Formate metabolic process, and NADH-quinone oxidoreductase subunit E, N-terminal: HEAR0357 (NADH dehydrogenase (Quinone)); fdhA1 (Formate dehydrogenase, alpha subunit); fdsD (NAD-dependent formate dehydrogenase delta subunit); fdsA (NAD-dependent formate dehydrogenase alpha subunit); fdsB (NAD-dependent formate dehydrogenase beta subunit); fdsG (NAD-dependent formate dehydrogenase gamma subunit)
Mixed, incl. TorD-like superfamily, and 4Fe-4S dicluster domain: HEAR1407 (Conserved hypothetical protein); HEAR1408 (Conserved hypothetical protein); HEAR1409 (Putative ferredoxin); HEAR1410 (Putative chaperone protein TorD); fdhD-2 (Putative formate dehydrogenase, subunit FdhD)
Prosthetic group metabolic process, and Molybdate ion transport: mog (Molybdopterin biosynthesis mog protein); moeA1 (Molybdopterin biosynthesis protein MoeA); mobA (Molybdopterin-guanine dinucleotide biosynthesis protein A); moaA (Molybdenum cofactor biosynthesis protein A); modB1 (Molybdopterin-guanine dinucleotide biosynthesis protein B); HEAR1788 (Putative ABC-type molybdate transport system, periplasmic component Mo); moaE (Molybdopterin synthase catalytic subunit); moaD (Sulfur-carrier protein); moeA2 (Molybdopterin biosynthesis protein MoeA); moaC (Molybdenum cofactor biosynthesis protein C); thiF (Adenylyltransferase thiF); fdsC (Formate dehydrogenase, accessory protein); fdsR (Formate dehydrogenase regulator); modC2 (Molybdenum import ATP-binding protein ModC); modB2 (Molybdenum transport system permease protein ModB); modA2 (Molybdate-binding periplasmic protein precursor); modE2 (Molybdenum transport protein ModE)
Prosthetic group metabolic process: mog (Molybdopterin biosynthesis mog protein); moeA1 (Molybdopterin biosynthesis protein MoeA); mobA (Molybdopterin-guanine dinucleotide biosynthesis protein A); moaA (Molybdenum cofactor biosynthesis protein A); modB1 (Molybdopterin-guanine dinucleotide biosynthesis protein B); moaE (Molybdopterin synthase catalytic subunit); moaD (Sulfur-carrier protein); moeA2 (Molybdopterin biosynthesis protein MoeA); moaC (Molybdenum cofactor biosynthesis protein C); thiF (Adenylyltransferase thiF); fdsC (Formate dehydrogenase, accessory protein); fdsR (Formate dehydrogenase regulator)
Sulfur relay system: mog (Molybdopterin biosynthesis mog protein); moaA (Molybdenum cofactor biosynthesis protein A); moaE (Molybdopterin synthase catalytic subunit); moaD (Sulfur-carrier protein); moeA2 (Molybdopterin biosynthesis protein MoeA); moaC (Molybdenum cofactor biosynthesis protein C); thiF (Adenylyltransferase thiF)
Molybdate ion transport: HEAR1788 (Putative ABC-type molybdate transport system, periplasmic component Mo); modC2 (Molybdenum import ATP-binding protein ModC); modB2 (Molybdenum transport system permease protein ModB); modA2 (Molybdate-binding periplasmic protein precursor); modE2 (Molybdenum transport protein ModE)
Mixed, incl. Nitrogen metabolism, and Iron-sulfur cluster assembly: erpA (Iron-binding protein ErpA (Iron-sulfur cluster insertion protein)); HEAR0427 (Putative response regulator antiterminator); nasF (Nitrate transporter component); nrtB (Nitrate transport permease protein nrtB); nrtD (Nitrate transport ATP-binding protein nrtD); nasD (Nitrite reductase [NAD(P)H], large subunit); nasE (Nitrite reductase [NAD(P)H], small subunit); HEAR0433 (Putative nitrate reductase); HEAR0644 (Putative rubredoxin-NAD(+) reductase NorW-like); rubA1 (Rubredoxin (Rd)); HEAR0646 (Hypothetical protein); HEAR0647 (Hypothetical protein); HEAR0651 (Hypothetical protein); HEAR0652 (Putative transcriptional regulator); hmp (Nitric oxide dioxygenase); norR (Anaerobic nitric oxide reductase transcription regulator NorR); norA (Regulator of cell morphogenesis and NO signaling); HEAR1364 (Conserved hypothetical protein); azu (Azurin precursor); HEAR1442 (Putative 2-nitropropane dioxygenase, NPD); HEAR1633 (ABC transporter, ATP binding protein, putative taurine ATPase); HEAR1634 (Putative ABC-type transport system, permease component); fdxA2 (Ferredoxin 1); anr (Transcriptional activator protein anr); HEAR1657 (Putative methyl-accepting chemotaxis protein I (MCP-I) (Serine chemore); HEAR1658 (Putative PpiC-type peptidyl-prolyl cis-trans isomerase); narI (Nitrate reductase, gamma subunit); narJ (Nitrate reductase, delta subunit); narH (Nitrate reductase, beta subunit); narG (Nitrate reductase, alpha subunit); HEAR1663 (Conserved hypothetical protein); narK (Nitrite extrusion protein (nitrite facilitator)(MFS family)); HEAR1665 (Putative Nitrite extrusion protein (Nitrite facilitator) NarK); nsrR (HTH-type transcriptional regulator nsrR); HEAR1680 (Putative 2-nitropropane dioxygenase, NPD); iscX (Protein iscX); fdx1 (2Fe-2S ferredoxin); hscB (Co-chaperone protein HscB (Hsc20)); iscA (Iron-binding protein iscA (Iron-sulfur cluster assembly protein)); iscU (FeS cluster assembly scaffold IscU); iscS (Cysteine desulfurase); iscR (Iron-sulfur cluster assembly transcription factor IscR); rubA2 (Rubredoxin (Rd)); cyaY (Frataxin-like); HEAR3318 (Putative 2-nitropropane dioxygenase); HEAR3326 (Conserved hypothetical protein, putative ABC transporter periplasmic c); HEAR3338 (ABC transporter, ATP-binding protein); HEAR3339 (ABC transporter, permease component)
Mixed, incl. Nitrogen metabolism, and Rubredoxin: HEAR0427 (Putative response regulator antiterminator); nasF (Nitrate transporter component); nrtB (Nitrate transport permease protein nrtB); nrtD (Nitrate transport ATP-binding protein nrtD); nasD (Nitrite reductase [NAD(P)H], large subunit); nasE (Nitrite reductase [NAD(P)H], small subunit); HEAR0433 (Putative nitrate reductase); HEAR0644 (Putative rubredoxin-NAD(+) reductase NorW-like); rubA1 (Rubredoxin (Rd)); HEAR0646 (Hypothetical protein); HEAR0647 (Hypothetical protein); HEAR1442 (Putative 2-nitropropane dioxygenase, NPD); HEAR1633 (ABC transporter, ATP binding protein, putative taurine ATPase); HEAR1634 (Putative ABC-type transport system, permease component); fdxA2 (Ferredoxin 1); anr (Transcriptional activator protein anr); HEAR1657 (Putative methyl-accepting chemotaxis protein I (MCP-I) (Serine chemore); HEAR1658 (Putative PpiC-type peptidyl-prolyl cis-trans isomerase); narI (Nitrate reductase, gamma subunit); narJ (Nitrate reductase, delta subunit); narH (Nitrate reductase, beta subunit); narG (Nitrate reductase, alpha subunit); HEAR1663 (Conserved hypothetical protein); narK (Nitrite extrusion protein (nitrite facilitator)(MFS family)); HEAR1665 (Putative Nitrite extrusion protein (Nitrite facilitator) NarK); HEAR1680 (Putative 2-nitropropane dioxygenase, NPD); rubA2 (Rubredoxin (Rd)); HEAR3318 (Putative 2-nitropropane dioxygenase); HEAR3326 (Conserved hypothetical protein, putative ABC transporter periplasmic c); HEAR3338 (ABC transporter, ATP-binding protein); HEAR3339 (ABC transporter, permease component)
Nitrogen metabolism, and NMT1-like family: HEAR0427 (Putative response regulator antiterminator); nasF (Nitrate transporter component); nrtB (Nitrate transport permease protein nrtB); nrtD (Nitrate transport ATP-binding protein nrtD); nasD (Nitrite reductase [NAD(P)H], large subunit); nasE (Nitrite reductase [NAD(P)H], small subunit); HEAR0433 (Putative nitrate reductase); HEAR1442 (Putative 2-nitropropane dioxygenase, NPD); HEAR1657 (Putative methyl-accepting chemotaxis protein I (MCP-I) (Serine chemore); HEAR1658 (Putative PpiC-type peptidyl-prolyl cis-trans isomerase); narI (Nitrate reductase, gamma subunit); narJ (Nitrate reductase, delta subunit); narH (Nitrate reductase, beta subunit); narG (Nitrate reductase, alpha subunit); HEAR1663 (Conserved hypothetical protein); narK (Nitrite extrusion protein (nitrite facilitator)(MFS family)); HEAR1665 (Putative Nitrite extrusion protein (Nitrite facilitator) NarK); HEAR1680 (Putative 2-nitropropane dioxygenase, NPD); HEAR3318 (Putative 2-nitropropane dioxygenase); HEAR3326 (Conserved hypothetical protein, putative ABC transporter periplasmic c); HEAR3338 (ABC transporter, ATP-binding protein); HEAR3339 (ABC transporter, permease component)
Nitrogen metabolism: nasD (Nitrite reductase [NAD(P)H], large subunit); nasE (Nitrite reductase [NAD(P)H], small subunit); HEAR0433 (Putative nitrate reductase); HEAR1442 (Putative 2-nitropropane dioxygenase, NPD); narI (Nitrate reductase, gamma subunit); narJ (Nitrate reductase, delta subunit); narH (Nitrate reductase, beta subunit); narG (Nitrate reductase, alpha subunit); narK (Nitrite extrusion protein (nitrite facilitator)(MFS family)); HEAR1665 (Putative Nitrite extrusion protein (Nitrite facilitator) NarK); HEAR1680 (Putative 2-nitropropane dioxygenase, NPD); HEAR3318 (Putative 2-nitropropane dioxygenase)
Nitrate metabolic process, and Nitrate transporter: narI (Nitrate reductase, gamma subunit); narJ (Nitrate reductase, delta subunit); narH (Nitrate reductase, beta subunit); narG (Nitrate reductase, alpha subunit); narK (Nitrite extrusion protein (nitrite facilitator)(MFS family)); HEAR1665 (Putative Nitrite extrusion protein (Nitrite facilitator) NarK)
Nitronate monooxygenase, and BFD-like [2Fe-2S]-binding domain: nasD (Nitrite reductase [NAD(P)H], large subunit); nasE (Nitrite reductase [NAD(P)H], small subunit); HEAR0433 (Putative nitrate reductase); HEAR1442 (Putative 2-nitropropane dioxygenase, NPD); HEAR1680 (Putative 2-nitropropane dioxygenase, NPD); HEAR3318 (Putative 2-nitropropane dioxygenase)
Mixed, incl. NMT1-like family, and Nitrogen metabolism: HEAR0427 (Putative response regulator antiterminator); nasF (Nitrate transporter component); nrtB (Nitrate transport permease protein nrtB); nrtD (Nitrate transport ATP-binding protein nrtD); HEAR3326 (Conserved hypothetical protein, putative ABC transporter periplasmic c); HEAR3338 (ABC transporter, ATP-binding protein); HEAR3339 (ABC transporter, permease component)
Mixed, incl. Methyltransferase HemK-like, and Peptide chain release factor: prmC (Release factor glutamine methyltransferase); prfA (Peptide chain release factor 1 (RF-1)); hemK (Modification methylase HemK); pth (peptidyl-tRNA hydrolase (PTH)); engD (GTP-dependent nucleic acid-binding protein EngD); HEAR2897 (Putative molybdopterin cofactor sulfurase-related)
Rubredoxin, and ferredoxin-NAD+ reductase activity: HEAR0644 (Putative rubredoxin-NAD(+) reductase NorW-like); rubA1 (Rubredoxin (Rd)); HEAR0646 (Hypothetical protein); HEAR0647 (Hypothetical protein); rubA2 (Rubredoxin (Rd))
Mixed, incl. Iron-sulfur cluster assembly, and Transcription regulator Rrf2: erpA (Iron-binding protein ErpA (Iron-sulfur cluster insertion protein)); HEAR0651 (Hypothetical protein); HEAR0652 (Putative transcriptional regulator); hmp (Nitric oxide dioxygenase); norR (Anaerobic nitric oxide reductase transcription regulator NorR); norA (Regulator of cell morphogenesis and NO signaling); HEAR1364 (Conserved hypothetical protein); azu (Azurin precursor); nsrR (HTH-type transcriptional regulator nsrR); iscX (Protein iscX); fdx1 (2Fe-2S ferredoxin); hscB (Co-chaperone protein HscB (Hsc20)); iscA (Iron-binding protein iscA (Iron-sulfur cluster assembly protein)); iscU (FeS cluster assembly scaffold IscU); iscS (Cysteine desulfurase); iscR (Iron-sulfur cluster assembly transcription factor IscR); cyaY (Frataxin-like)
Iron-sulfur cluster assembly, and Transcription regulator Rrf2: erpA (Iron-binding protein ErpA (Iron-sulfur cluster insertion protein)); nsrR (HTH-type transcriptional regulator nsrR); iscX (Protein iscX); fdx1 (2Fe-2S ferredoxin); hscB (Co-chaperone protein HscB (Hsc20)); iscA (Iron-binding protein iscA (Iron-sulfur cluster assembly protein)); iscU (FeS cluster assembly scaffold IscU); iscS (Cysteine desulfurase); iscR (Iron-sulfur cluster assembly transcription factor IscR); cyaY (Frataxin-like)
[2Fe-2S] cluster assembly, and FeS cluster biogenesis: hscB (Co-chaperone protein HscB (Hsc20)); iscA (Iron-binding protein iscA (Iron-sulfur cluster assembly protein)); iscU (FeS cluster assembly scaffold IscU); iscS (Cysteine desulfurase); iscR (Iron-sulfur cluster assembly transcription factor IscR)
Response to nitrosative stress, and Blue (type 1) copper domain: hmp (Nitric oxide dioxygenase); norR (Anaerobic nitric oxide reductase transcription regulator NorR); norA (Regulator of cell morphogenesis and NO signaling); HEAR1364 (Conserved hypothetical protein); azu (Azurin precursor)
Mixed, incl. Sulfur metabolism, and Iron import into cell: HEAR0067 (Putative enzyme involved in biosynthesis of extracellular polysacchari); HEAR0068 (Conserved hypothetical protein CreA family); HEAR0069 (Putative permease); HEAR0154 (Putative Permease of the major facilitator superfamily); HEAR0341 (Transcriptional regulatory protein, LysR family); HEAR0342 (Conserved hypothetical protein); sbp (Sulfate-binding protein precursor (Sulfate starvation-induced protein ); cysT1 (Sulfate transport system permease protein CysT); cysW1 (Sulfate transport system permease protein CysW); cysA1 (Sulfate/thiosulfate import ATP-binding protein CysA (Sulfate-transport); HEAR1026 (Conserved hypothetical protein); HEAR1027 (Conserved hypothetical protein, putative sulfite oxidase); HEAR1184 (Conserved hypothetical protein); HEAR1185 (Putative Beta lactamase); HEAR1186 (Conserved hypothetical protein); HEAR1187 (Putative Bacterial regulatory protein, arsR family); HEAR1188 (Putative sulfite dehydrogenase SoxC precursor); HEAR1189 (Putative sulfite dehydrogenase cytochrome subunit SoxD); HEAR1191 (Putative sulfur oxidation protein SoxY); HEAR1192 (Putative sulfur oxidation protein SoxZ); HEAR1193 (Putative Cytochrome c SoxA); HEAR1194 (Putative cytochrome c (SoxX)); HEAR1195 (Putative sulfur oxidation protein SoxB); HEAR1196 (Putative Rhodanese-related sulfurtransferase); HEAR1197 (Putative SoxW family protein); HEAR1198 (Conserved hypothetical protein); hupB (DNA-binding protein HU-beta (NS1) (HU-1)); HEAR2387 (Hypothetical protein); HEAR2388 (Conserved hypothetical protein); HEAR2389 (Putative S-adenosyl-L-methionine-dependent methyltransferase); cysB (HTH-type transcriptional regulator cysB (Cys regulon transcriptional a); HEAR2391 (Putative permease); cysI (Sulfite reductase); HEAR2393 (Conserved hypothetical protein); cysH (Phosphoadenosine phosphosulfate reductase); cysD (Sulfate adenylyltransferase); cysN (Sulfate adenylyltransferase subunit 1); cysP2 (Thiosulfate-binding protein precursor); cysT2 (Sulfate transport system permease protein); cysW2 (Sulfate transport system permease protein CysW); HEAR3342 (Putative molybdopterin oxidoreductase family protein); HEAR3343 (Putative iron-sulfur cluster ferredoxin); HEAR3344 (Putative DMSO reductase anchor subunit (DmsC)); HEAR3398 (Putative oxidoreductase FAD/NAD(P)-binding, putative sulfite reductase)
